A KEGG organism pathway
Organism: Chryseobacterium gambrini (Prokaryotes > Bacteria > Bacteroidota > Chryseobacterium)
Derived from the reference map by orthology, which does not show that the pathway is active here.
Only part of this genome's gene assignments is listed here.

Reactions:
L-Methionine => S-Adenosyl-L-methionine. Orthophosphate + Diphosphate + S-Adenosyl-L-methionine <=> ATP + L-Methionine + H2O (R00177, EC 2.5.1.6). Catalysed by S-adenosylmethionine synthetase: metK (PFY09_11455).
cis-beta-D-Glucosyl-2-hydroxycinnamate => cis-2-Hydroxycinnamate. cis-beta-D-Glucosyl-2-hydroxycinnamate + H2O <=> cis-2-Hydroxycinnamate + D-Glucose (R04998, EC 3.2.1.21). Catalysed by beta-glucosidase: bglX (PFY09_01620), PFY09_05260.

This pathway is Biosynthesis of various plant secondary metabolites - Chryseobacterium gambrini.
KEGG pathway cgam00999
Class: Metabolism > Biosynthesis of other secondary metabolites
